Organism: Canis lupus familiaris
Source: Rat Genome Database Pathway Ontology annotations
Evidence codes: ISO sequence orthology

Genes annotated directly (6):
- ARG1 (arginase 1): ISO from SMPDB; ISO PMID:4062872
- ARG2 (arginase 2): ISO PMID:19764983
- ASL (argininosuccinate lyase): ISO from SMPDB; ISO PMID:4062872
- ASS1 (argininosuccinate synthase 1): ISO from SMPDB; ISO PMID:4062872
- CPS1 (carbamoyl-phosphate synthase 1): ISO from SMPDB; ISO PMID:3680220
- OTC (ornithine transcarbamylase): ISO from SMPDB; ISO PMID:3680220

Genes annotated directly: ISO from SMPDB (8):
- GLUD1 (glutamate dehydrogenase 1)
- SLC25A12 (solute carrier family 25 member 12)
- SLC1A4 (solute carrier family 1 member 4)
- SLC25A15 (solute carrier family 25 member 15)
- GPT (glutamic--pyruvic transaminase)
- GLS2 (glutaminase 2)
- GOT2 (glutamic-oxaloacetic transaminase 2)
- SLC1A5 (solute carrier family 1 member 5)

Pathway: urea cycle pathway
The series of metabolic reactions, occurring in the liver, by which the ammonia derived from the breakdown of amino acids combines with carbon dioxide to form urea.
Identifier: PW:0000076
Parent terms: is a amino acid metabolic pathway
